Organism: Microbacterium ulmi. Proteins placed by automatic annotation (unreviewed entries).

Sub-pathway: D-glyceraldehyde 3-phosphate and glycerone phosphate from D-glucose
Step 2 of 4: glucose-6-phosphate isomerase (EC 5.3.1.9). Genes: pgi (HLA99_03025, A0A7Y2LXU5), pgi (HLA99_15545, A0A7Y2M3U4)
  alpha-D-glucose 6-phosphate = beta-D-fructose 6-phosphate [RHEA:11816]
Step 3 of 4: 6-phosphofructokinase (EC 2.7.1.11). Genes: pfkA (HLA99_15350, A0A7Y2M2Y2)
  beta-D-fructose 6-phosphate + ATP = beta-D-fructose 1,6-bisphosphate + ADP + H(+) [RHEA:16109]
Step 4 of 4: fructose-bisphosphate aldolase (EC 4.1.2.13). Genes: fbaA (HLA99_16100, A0A7Y2Q2F0)
  beta-D-fructose 1,6-bisphosphate = D-glyceraldehyde 3-phosphate + dihydroxyacetone phosphate [RHEA:14729]

Sub-pathway: D-glyceraldehyde 3-phosphate from glycerone phosphate
Step 1 of 1: triose-phosphate isomerase (EC 5.3.1.1). Genes: tpiA (HLA99_02995, A0A7Y2Q0F6)
  D-glyceraldehyde 3-phosphate = dihydroxyacetone phosphate [RHEA:18585]

Sub-pathway: pyruvate from D-glyceraldehyde 3-phosphate
Step 2 of 5: phosphoglycerate kinase (EC 2.7.2.3). Genes: pgk (HLA99_02990, A0A7Y2LZ79)
  (2R)-3-phosphoglycerate + ATP = (2R)-3-phospho-glyceroyl phosphate + ADP [RHEA:14801]
Step 3 of 5: phosphoglycerate mutase (2,3-diphosphoglycerate-dependent) (EC 5.4.2.11); phosphoglycerate mutase (2,3-diphosphoglycerate-independent) (EC 5.4.2.12). Genes: gpmA (HLA99_03695, A0A7Y2LY35)
  (2R)-2-phosphoglycerate = (2R)-3-phosphoglycerate [RHEA:15901]
Step 4 of 5: phosphopyruvate hydratase (EC 4.2.1.11). Genes: eno (HLA99_00270, A0A7Y2LXA9)
  (2R)-2-phosphoglycerate = phosphoenolpyruvate + H2O [RHEA:10164]
Step 5 of 5: pyruvate kinase (EC 2.7.1.40). Genes: pyk (HLA99_01430, A0A7Y2LYL7), pyk (HLA99_03555, A0A7Y2LZF0)
  pyruvate + ATP = phosphoenolpyruvate + ADP + H(+) [RHEA:18157]

Pathway: glycolysis (carbohydrate degradation) in Microbacterium ulmi.
